Pag.A13G000317.1.v3.1
Organism: Populus alba x Populus glandulosa

Receptors in cell-cell communication lists:
1. Pag.B04G000844.2.v3.1: listed by PlantPhoneDB; from orthologs
2. Pag.B04G000844.3.v3.1: listed by PlantPhoneDB; from orthologs
3. Pag.B04G000844.5.v3.1: listed by PlantPhoneDB; from orthologs
4. Pag.B04G000844.6.v3.1: listed by PlantPhoneDB; from orthologs